Alpha-ribazole biosynthesis in Aureimonas ureilytica

Class: Nucleoside biosynthesis. Proteins placed by automatic annotation (unreviewed entries).

Sub-pathway: alpha-ribazole from 5,6-dimethylbenzimidazole
Step 1 of 2: nicotinate-nucleotide--dimethylbenzimidazole phosphoribosyltransferase (EC 2.4.2.21). Genes: cobT (NS365_19310, A0A175RHF6)
  5,6-dimethylbenzimidazole + nicotinate beta-D-ribonucleotide = alpha-ribazole 5'-phosphate + nicotinate + H(+) [RHEA:11196]
